Photosynthesis > photophosphorylation > photosystem I > PS-I complex > component PsaO
Vanilla planifolia, MapMan bin assignment (PLAZA 5.0)

Identifier: 1.1.4.2.15
Parent bin: Photosynthesis > photophosphorylation > photosystem I > PS-I complex

Genes assigned to this bin (1):
- HPP92_009876
